A KEGG organism pathway
Organism: Pectobacterium aquaticum (Prokaryotes > Bacteria > Enterobacteria > Pectobacterium)
Genes are placed on KEGG's reference pathway by orthology. The organism may not use every step.

## Reaction sequence 1
Step 1: L-Glutamate => L-Glutamyl 5-phosphate. ATP + L-Glutamate <=> ADP + L-Glutamyl 5-phosphate (R00239, EC 2.7.2.11). Catalysed by glutamate 5-kinase: proB (DMB82_0004970).
Step 2: L-Glutamyl 5-phosphate => L-Glutamate 5-semialdehyde. L-Glutamate 5-semialdehyde + Orthophosphate + NADP+ <=> L-Glutamyl 5-phosphate + NADPH + H+ (R03313, EC 1.2.1.41). Catalysed by glutamate-5-semialdehyde dehydrogenase: proA (DMB82_0004975).
Step 3: L-Glutamate 5-semialdehyde <=> (S)-1-Pyrroline-5-carboxylate. L-Glutamate 5-semialdehyde <=> (S)-1-Pyrroline-5-carboxylate + H2O (R03314). Non-enzymatic.
Step 4: (S)-1-Pyrroline-5-carboxylate <=> L-Proline. L-Proline + NADP+ <=> (S)-1-Pyrroline-5-carboxylate + NADPH + H+ (R01251, EC 1.5.1.2). Catalysed by pyrroline-5-carboxylate reductase: proC (DMB82_0004225).

## Reaction sequence 2
Step 1: L-Proline => (S)-1-Pyrroline-5-carboxylate. L-Proline + Quinone <=> (S)-1-Pyrroline-5-carboxylate + Hydroquinone (R01253, EC 1.5.5.2). Catalysed by RHH-type transcriptional regulator, proline utilization regulon repressor / proline dehydrogenase / delta 1-pyrroline-5-carboxylate dehydrogenase: putA (DMB82_0019285).
Step 2: (S)-1-Pyrroline-5-carboxylate <=> L-Glutamate 5-semialdehyde. L-Glutamate 5-semialdehyde <=> (S)-1-Pyrroline-5-carboxylate + H2O (R03314). Non-enzymatic.
Step 3: L-Glutamate 5-semialdehyde => L-Glutamate. L-Glutamate 5-semialdehyde + NADP+ + H2O <=> L-Glutamate + NADPH + H+ (R13148, EC 1.2.1.88). Catalysed by RHH-type transcriptional regulator, proline utilization regulon repressor / proline dehydrogenase / delta 1-pyrroline-5-carboxylate dehydrogenase: putA.

## Reaction sequence 3 (genes listed for only part of it)
Step 1: L-Arginine => Agmatine. L-Arginine <=> Agmatine + CO2 (R00566, EC 4.1.1.19). Catalysed by arginine decarboxylase: speA (DMB82_0017705).
Step 2: Agmatine => Putrescine. Reaction R01157. No gene is listed for this step.
Step 3: New starting compound: S-Adenosyl-L-methionine => S-Adenosylmethioninamine. S-Adenosyl-L-methionine + H+ <=> S-Adenosylmethioninamine + CO2 (R00178, EC 4.1.1.50). Catalysed by S-adenosylmethionine decarboxylase: speD (DMB82_0005625).
Step 4: S-Adenosylmethioninamine + Putrescine => Spermidine. S-Adenosylmethioninamine + Putrescine <=> 5'-Methylthioadenosine + Spermidine (R01920, EC 2.5.1.16). Catalysed by spermidine synthase: speE (DMB82_0005630).

## Further reactions
* (S)-1-Pyrroline-5-carboxylate <=> L-Proline. L-Proline + NAD+ <=> (S)-1-Pyrroline-5-carboxylate + NADH + H+ (R01248, EC 1.5.1.2). Catalysed by pyrroline-5-carboxylate reductase: proC.
* L-Ornithine => Putrescine. L-Ornithine <=> Putrescine + CO2 (R00670, EC 4.1.1.17). Catalysed by ornithine decarboxylase: DMB82_0016025.
* Agmatine => N-Carbamoylputrescine. Agmatine + H2O <=> N-Carbamoylputrescine + Ammonia (R01416, EC 3.5.3.12). Catalysed by agmatine deiminase: aguA (DMB82_0000665).
* N-Carbamoylputrescine => Putrescine. N-Carbamoylputrescine + H2O <=> Putrescine + CO2 + Ammonia (R01152, EC 3.5.1.53). Catalysed by N-carbamoylputrescine amidase: aguB (DMB82_0000660).
* 4-Aminobutyraldehyde => 4-Aminobutanoate. 4-Aminobutyraldehyde + NAD+ + H2O <=> 4-Aminobutanoate + NADH + H+ (R02549, EC 1.2.1.19). Catalysed by aminobutyraldehyde dehydrogenase: patD (DMB82_0013370).
* Putrescine => 4-Aminobutyraldehyde. Putrescine + 2-Oxoglutarate <=> 4-Aminobutyraldehyde + L-Glutamate (R01155, EC 2.6.1.82). Catalysed by putrescine aminotransferase: ygjG (DMB82_0013365).
* L-Glutamate 5-semialdehyde => L-Glutamate. L-Glutamate 5-semialdehyde + NAD+ + H2O <=> L-Glutamate + NADH + H+ (R00245, EC 1.2.1.88). Catalysed by RHH-type transcriptional regulator, proline utilization regulon repressor / proline dehydrogenase / delta 1-pyrroline-5-carboxylate dehydrogenase: putA.
* (S)-1-Pyrroline-5-carboxylate => L-Glutamate. (S)-1-Pyrroline-5-carboxylate + NAD+ + 2 H2O <=> L-Glutamate + NADH + H+ (R00707, EC 1.2.1.88). Catalysed by RHH-type transcriptional regulator, proline utilization regulon repressor / proline dehydrogenase / delta 1-pyrroline-5-carboxylate dehydrogenase: putA.
* L-1-Pyrroline-3-hydroxy-5-carboxylate => Hydroxyproline. Hydroxyproline + NAD+ <=> L-1-Pyrroline-3-hydroxy-5-carboxylate + NADH + H+ (R03291, EC 1.5.1.2). Catalysed by pyrroline-5-carboxylate reductase: proC.
* L-1-Pyrroline-3-hydroxy-5-carboxylate => Hydroxyproline. Hydroxyproline + NADP+ <=> L-1-Pyrroline-3-hydroxy-5-carboxylate + NADPH + H+ (R03293, EC 1.5.1.2). Catalysed by pyrroline-5-carboxylate reductase: proC.
* L-4-Hydroxyglutamate semialdehyde => L-erythro-4-Hydroxyglutamate. L-erythro-4-Hydroxyglutamate + NADH + H+ <=> L-4-Hydroxyglutamate semialdehyde + NAD+ + H2O (R05051, EC 1.2.1.88). Catalysed by RHH-type transcriptional regulator, proline utilization regulon repressor / proline dehydrogenase / delta 1-pyrroline-5-carboxylate dehydrogenase: putA.
* L-erythro-4-Hydroxyglutamate => (4R)-4-Hydroxy-2-oxoglutarate. L-erythro-4-Hydroxyglutamate + 2-Oxoglutarate <=> (4R)-4-Hydroxy-2-oxoglutarate + L-Glutamate (R05052, EC 2.6.1.1). Catalysed by aspartate aminotransferase: DMB82_0009185.
* L-erythro-4-Hydroxyglutamate => (4R)-4-Hydroxy-2-oxoglutarate. D-Aspartate + (4R)-4-Hydroxy-2-oxoglutarate <=> Oxaloacetate + L-erythro-4-Hydroxyglutamate (R05053, EC 2.6.1.21). Catalysed by D-alanine transaminase: DMB82_0006970.
* L-1-Pyrroline-3-hydroxy-5-carboxylate => L-erythro-4-Hydroxyglutamate. L-1-Pyrroline-3-hydroxy-5-carboxylate + NAD+ + 2 H2O <=> L-erythro-4-Hydroxyglutamate + NADH + H+ (R04444, EC 1.2.1.88). Catalysed by RHH-type transcriptional regulator, proline utilization regulon repressor / proline dehydrogenase / delta 1-pyrroline-5-carboxylate dehydrogenase: putA.
* L-1-Pyrroline-3-hydroxy-5-carboxylate => L-erythro-4-Hydroxyglutamate. L-1-Pyrroline-3-hydroxy-5-carboxylate + NADP+ + 2 H2O <=> L-erythro-4-Hydroxyglutamate + NADPH + H+ (R04445, EC 1.2.1.88). Catalysed by RHH-type transcriptional regulator, proline utilization regulon repressor / proline dehydrogenase / delta 1-pyrroline-5-carboxylate dehydrogenase: putA.

## Compounds on the reference map, across all species
Peptide; S-Adenosyl-L-methionine; Pyruvate; L-Glutamate; Glyoxylate; L-Arginine; L-Ornithine; Urea; Putrescine; L-Proline; Agmatine; Sarcosine; p-Coumaroyl-CoA; Creatine; Spermidine; 4-Aminobutanoate; Feruloyl-CoA; 5-Aminopentanoate; N-Carbamoylputrescine; L-Aspartate 4-semialdehyde; Nitric oxide; 4-Aminobutyraldehyde; Guanidinoacetate; Spermine; D-Proline; Creatinine; Homocarnosine; 1,3-Diaminopropane; 4-Guanidinobutanoate; N-Carbamoylsarcosine; 5-Amino-2-oxopentanoic acid; S-Adenosylmethioninamine; Hydroxyproline; L-Glutamate 5-semialdehyde; N-Acetyl-L-glutamate 5-semialdehyde; Nopaline; Phosphocreatine; N-Methylhydantoin; 4-Guanidinobutanal; N-Acetylputrescine; 4-Acetamidobutanoate; 4-Guanidinobutanamide; Phosphoguanidinoacetate; L-Glutamyl 5-phosphate; N2-Succinyl-L-arginine; Norspermidine; N2-Succinyl-L-ornithine; 1-Pyrroline-2-carboxylate; 5-Guanidino-2-oxopentanoate; (S)-1-Pyrroline-5-carboxylate; Octopine; L-1-Pyrroline-3-hydroxy-5-carboxylate; trans-3-Hydroxy-L-proline; N-Succinyl-L-glutamate; N-Succinyl-L-glutamate 5-semialdehyde; N(omega)-Hydroxyarginine; N4-Acetylaminobutanal; L-4-Hydroxyglutamate semialdehyde; L-Arginine phosphate; (4R)-4-Hydroxy-2-oxoglutarate; L-erythro-4-Hydroxyglutamate; Feruloylputrescine; gamma-L-Glutamylputrescine; gamma-Glutamyl-gamma-aminobutyraldehyde; 4-(L-gamma-Glutamylamino)butanoate; Carboxyspermidine; Carboxynorspermidine; p-Coumaroylputrescine; cis-3-Hydroxy-L-proline

The pathway described above: Arginine and proline metabolism - Pectobacterium aquaticum
KEGG pathway paqu00330
Class: Metabolism > Amino acid metabolism

## Modules complete in this genome
* Proline biosynthesis, glutamate => proline (M00015)
* Proline degradation, proline => glutamate (M00970)

## Related pathways
* Citrate cycle (TCA cycle); Arginine biosynthesis; Alanine, aspartate and glutamate metabolism; Glycine, serine and threonine metabolism; Cysteine and methionine metabolism; Lysine degradation; beta-Alanine metabolism; D-Amino acid metabolism; Glutathione metabolism; Glyoxylate and dicarboxylate metabolism; Butanoate metabolism; Pantothenate and CoA biosynthesis
